Lus10011348.g targets
Linum usitatissimum, PlantRegMap

Method: promoter scan with the factor's binding motif, no further support

Genes with the motif in their promoter (353):
Lus10008547.g, Lus10023179.g, Lus10004077.g, Lus10027040.g, Lus10021034.g, Lus10030314.g, Lus10027227.g, Lus10025600.g, Lus10010137.g, Lus10034318.g, Lus10034946.g, Lus10029418.g, Lus10042483.g, Lus10019747.g, Lus10008116.g, Lus10022766.g, Lus10003623.g, Lus10010031.g, Lus10036740.g, Lus10042004.g, Lus10029633.g, Lus10019200.g, Lus10013396.g, Lus10004565.g, Lus10011613.g,
Lus10041110.g, Lus10028137.g, Lus10027277.g, Lus10036849.g, Lus10025559.g, Lus10020397.g, Lus10007149.g, Lus10038703.g, Lus10034964.g, Lus10012258.g, Lus10039059.g, Lus10003182.g, Lus10007823.g, Lus10006316.g, Lus10002425.g, Lus10020528.g, Lus10006723.g, Lus10000967.g, Lus10013247.g, Lus10004573.g, Lus10021434.g, Lus10021109.g, Lus10033004.g, Lus10010284.g, Lus10030672.g,
Lus10004429.g, Lus10040393.g, Lus10039029.g, Lus10014521.g, Lus10027963.g, Lus10038226.g, Lus10040395.g, Lus10015680.g, Lus10024139.g, Lus10009800.g, Lus10030571.g, Lus10030026.g, Lus10000021.g, Lus10015182.g, Lus10001159.g, Lus10013571.g, Lus10043071.g, Lus10009056.g, Lus10018910.g, Lus10027998.g, Lus10004052.g, Lus10032425.g, Lus10000663.g, Lus10038937.g, Lus10001462.g,
Lus10026599.g, Lus10029657.g, Lus10005252.g, Lus10025029.g, Lus10008229.g, Lus10011983.g, Lus10010969.g, Lus10010582.g, Lus10005711.g, Lus10021601.g, Lus10004442.g, Lus10018378.g, Lus10035475.g, Lus10022834.g, Lus10001582.g, Lus10041287.g, Lus10014136.g, Lus10041639.g, Lus10041052.g, Lus10026501.g, Lus10002124.g, Lus10020262.g, Lus10016070.g, Lus10015178.g, Lus10035764.g,
Lus10025941.g, Lus10025528.g, Lus10037668.g, Lus10002223.g, Lus10028225.g, Lus10009460.g, Lus10027073.g, Lus10028326.g, Lus10026183.g, Lus10033453.g, Lus10004953.g, Lus10042841.g, Lus10029596.g, Lus10019027.g, Lus10037424.g, Lus10042161.g, Lus10035228.g, Lus10029439.g, Lus10028540.g, Lus10024513.g, Lus10020752.g, Lus10028662.g, Lus10031253.g, Lus10001053.g, Lus10042760.g,
Lus10035298.g, Lus10016002.g, Lus10023332.g, Lus10022213.g, Lus10039234.g, Lus10023151.g, Lus10019114.g, Lus10027477.g, Lus10037052.g, Lus10001485.g, Lus10039704.g, Lus10008331.g, Lus10011802.g, Lus10008330.g, Lus10016347.g, Lus10032166.g, Lus10028047.g, Lus10037339.g, Lus10033840.g, Lus10041121.g, Lus10014678.g, Lus10022755.g, Lus10016552.g, Lus10039058.g, Lus10000267.g,
Lus10036554.g, Lus10032281.g, Lus10039056.g, Lus10014366.g, Lus10036829.g, Lus10016341.g, Lus10025273.g, Lus10005453.g, Lus10007028.g, Lus10013313.g, Lus10014960.g, Lus10005591.g, Lus10021609.g, Lus10013040.g, Lus10029436.g, Lus10005775.g, Lus10021283.g, Lus10043459.g, Lus10009943.g, Lus10010904.g, Lus10020520.g, Lus10002530.g, Lus10006159.g, Lus10033504.g, Lus10034848.g,
Lus10026930.g, Lus10019633.g, Lus10019812.g, Lus10041967.g, Lus10037560.g, Lus10019672.g, Lus10022368.g, Lus10013259.g, Lus10031240.g, Lus10031471.g, Lus10010329.g, Lus10006344.g, Lus10025678.g, Lus10011418.g, Lus10028358.g, Lus10038305.g, Lus10018359.g, Lus10017550.g, Lus10002760.g, Lus10012390.g, Lus10024649.g, Lus10030448.g, Lus10030918.g, Lus10035424.g, Lus10027590.g,
Lus10016873.g, Lus10030224.g, Lus10041453.g, Lus10009880.g, Lus10035154.g, Lus10028605.g, Lus10005576.g, Lus10035635.g, Lus10027241.g, Lus10026264.g, Lus10010292.g, Lus10033174.g, Lus10016147.g, Lus10020780.g, Lus10037015.g, Lus10005062.g, Lus10021223.g, Lus10007729.g, Lus10018269.g, Lus10008006.g, Lus10003172.g, Lus10002585.g, Lus10036836.g, Lus10040662.g, Lus10004419.g,
Lus10018341.g, Lus10019763.g, Lus10005862.g, Lus10001640.g, Lus10008193.g, Lus10033730.g, Lus10005008.g, Lus10033560.g, Lus10008759.g, Lus10029597.g, Lus10027072.g, Lus10033241.g, Lus10019023.g, Lus10000693.g, Lus10005988.g, Lus10019421.g, Lus10015562.g, Lus10025760.g, Lus10001595.g, Lus10002632.g, Lus10009860.g, Lus10038969.g, Lus10038841.g, Lus10019233.g, Lus10039222.g,
Lus10012278.g, Lus10023727.g, Lus10037532.g, Lus10017106.g, Lus10017356.g, Lus10031400.g, Lus10023896.g, Lus10019562.g, Lus10030609.g, Lus10011729.g, Lus10020339.g, Lus10033308.g, Lus10020349.g, Lus10036367.g, Lus10022870.g, Lus10043064.g, Lus10001924.g, Lus10023133.g, Lus10040150.g, Lus10031354.g, Lus10030837.g, Lus10023773.g, Lus10016639.g, Lus10042157.g, Lus10022758.g,
Lus10041808.g, Lus10014813.g, Lus10011159.g, Lus10024314.g, Lus10010337.g, Lus10027639.g, Lus10004213.g, Lus10003055.g, Lus10001112.g, Lus10017289.g, Lus10020071.g, Lus10019788.g, Lus10001767.g, Lus10012750.g, Lus10041375.g, Lus10034024.g, Lus10023979.g, Lus10025274.g, Lus10009606.g, Lus10018647.g, Lus10000638.g, Lus10001619.g, Lus10026332.g, Lus10019312.g, Lus10020076.g,
Lus10039493.g, Lus10026685.g, Lus10008545.g, Lus10020922.g, Lus10036121.g, Lus10019461.g, Lus10015192.g, Lus10027135.g, Lus10007795.g, Lus10012469.g, Lus10030531.g, Lus10021037.g, Lus10002288.g, Lus10024546.g, Lus10012949.g, Lus10002843.g, Lus10034659.g, Lus10021456.g, Lus10014787.g, Lus10015171.g, Lus10013939.g, Lus10035636.g, Lus10025188.g, Lus10006809.g, Lus10020582.g,
Lus10018631.g, Lus10037690.g, Lus10015384.g, Lus10015361.g, Lus10019771.g, Lus10035736.g, Lus10037203.g, Lus10021292.g, Lus10022147.g, Lus10040487.g, Lus10036512.g, Lus10001419.g, Lus10042634.g, Lus10041140.g, Lus10019671.g, Lus10043312.g, Lus10027258.g, Lus10006682.g, Lus10001583.g, Lus10037767.g, Lus10029545.g, Lus10028122.g, Lus10028304.g, Lus10019088.g, Lus10009651.g,
Lus10037204.g, Lus10034030.g, Lus10001923.g
